5-phospho-alpha-D-ribose 1-diphosphate biosynthesis in Mycetohabitans endofungorum

Class: Metabolic intermediate biosynthesis. Proteins placed by automatic annotation (unreviewed entries).

Sub-pathway: 5-phospho-alpha-D-ribose 1-diphosphate from D-ribose 5-phosphate (route I)
Step 1 of 1: ribose-phosphate diphosphokinase (EC 2.7.6.1). Genes: prs (B0O95_102293, A0A2P5KDW6)
  D-ribose 5-phosphate + ATP = 5-phospho-alpha-D-ribose 1-diphosphate + AMP + H(+) [RHEA:15609]
